Gemmobacter-aquarius (paromita98/RECONSTRUCTION-OF-GENOME-SCALE-METABOLIC-MODEL): formaldehyde oxidation VII (THF pathway)
Organism: Paragemmobacter aquarius
3 reactions and 2 genes.

reaction | equation | compartment | EC | gene rule | PMID
rxn00907_c0: 5,10-methylenetetrahydrofolate:NADP+ oxidoreductase | NADP + 5-10-Methylenetetrahydrofolate ⇌ NADPH + 5-10-Methenyltetrahydrofolate | cytosol | 1.5.1.5 | NZ_CP028918_1_683826_684647 or NZ_CP028918_1_684721_685593 | -
rxn01211_c0: 5,10-Methenyltetrahydrofolate 5-hydrolase(decyclizing) | H2O + 5-10-Methenyltetrahydrofolate ⇌ H+ + 10-Formyltetrahydrofolate | cytosol | 3.5.4.9 | NZ_CP028918_1_683826_684647 or NZ_CP028918_1_684721_685593 | -
rxn00691_c0: 10-Formyltetrahydrofolate amidohydrolase | H2O + 10-Formyltetrahydrofolate → H+ + Formate + Tetrahydrofolate | cytosol | 3.5.1.10 | - | -

Genes: NZ_CP028918_1_683826_684647, NZ_CP028918_1_684721_685593